AGORA2 Faecalitalea cylindroides ATCC 27803: Glycerophospholipid metabolism
Organism: Faecalitalea cylindroides ATCC 27803
109 reactions and 14 genes.

1. 1-tetradecanoyl-sn-glycerol 3-phosphate O-acyltransferase (n-C14:0), EC 2.3.1.51
   1-tetradecanoyl-sn-glycerol 3-phosphate + Myristoyl-ACP (n-C14:0ACP) -> acyl carrier protein + 1,2-ditetradecanoyl-sn-glycerol 3-phosphate  (cytosol)
   Genes: HMPREF0367_RS09865

2. CDP-diacylglycerol synthetase (n-C14:0), EC 2.7.7.41
   CTP + H+ + 1,2-ditetradecanoyl-sn-glycerol 3-phosphate -> CDP-1,2-ditetradecanoylglycerol + Diphosphate  (cytosol)
   Genes: HMPREF0367_RS01385

3. Phosphatidylglycerol synthase (n-C14:0), EC 2.7.8.5
   CDP-1,2-ditetradecanoylglycerol + Glycerol 3-phosphate -> CMP + H+ + Phosphatidylglycerophosphate (ditetradecanoyl, n-C14:0)  (cytosol)
   Genes: HMPREF0367_RS01260

4. 1-octadec-7-enoyl-sn-glycerol 3-phosphate O-acyltransferase (n-C18:1), EC 2.3.1.51
   1-octadec-11-enoyl-sn-glycerol 3-phosphate + cis-octadec-11-enoyl-[acyl-carrier protein] (n-C18:1) -> acyl carrier protein + 1,2-dioctadec-11-enoyl-sn-glycerol 3-phosphate  (cytosol)
   Genes: HMPREF0367_RS09865

5. CDP-diacylglycerol synthetase (n-C18:1), EC 2.7.7.41
   CTP + H+ + 1,2-dioctadec-11-enoyl-sn-glycerol 3-phosphate -> CDP-1,2-dioctadec-11-enoylglycerol + Diphosphate  (cytosol)
   Genes: HMPREF0367_RS01385

6. Phosphatidylglycerol synthase (n-C18:1), EC 2.7.8.5
   CDP-1,2-dioctadec-11-enoylglycerol + Glycerol 3-phosphate -> CMP + H+ + Phosphatidylglycerophosphate (dioctadec-11-enoyl, n-C18:1)  (cytosol)
   Genes: HMPREF0367_RS01260

7. myristoyl-cardiolipin synthase, EC 2.7.8.-
   2 Phosphatidylglycerol (ditetradecanoyl, n-C14:0) <-> cardiolipin (tetratetradecanoyl, n-C14:0) + Glycerol  (cytosol)
   Genes: HMPREF0367_RS05550

8. palmitoyl-cardiolipin synthase, EC 2.7.8.-
   2 Phosphatidylglycerol (dihexadecanoyl, n-C16:0) <-> cardiolipin (tetrahexadecanoyl, n-C16:0) + Glycerol  (cytosol)
   Genes: HMPREF0367_RS05550

9. stearoyl-cardiolipin synthase, EC 2.7.8.-
   2 Phosphatidylglycerol (dioctadecanoyl, n-C18:0) <-> cardiolipin (tetraoctadecanoyl, n-C18:0) + Glycerol  (cytosol)
   Genes: HMPREF0367_RS05550

10. anteisopentadecanoyl-cardiolipin synthase, EC 2.7.8.-
   2 Phosphatidylglycerol (12-methyl-tetradecanoyl, anteiso-C15) <-> cardiolipin (12-methyl-tetradecanoyl, anteiso-C15) + Glycerol  (cytosol)
   Genes: HMPREF0367_RS05550

11. anteisoheptadecanoyl-cardiolipin synthase, EC 2.7.8.-
   2 Phosphatidylglycerol (14-methyl-hexadecanoyl, anteiso-C17) <-> cardiolipin (14-methyl-hexadecanoyl, anteiso-C17) + Glycerol  (cytosol)
   Genes: HMPREF0367_RS05550

12. isotetradecanoyl-cardiolipin synthase, EC 2.7.8.-
   2 Phosphatidylglycerol (12-methyltridecanoyl, iso-C14) <-> cardiolipin (12-methyl-tridecanoyl, iso-C14) + Glycerol  (cytosol)
   Genes: HMPREF0367_RS05550

13. isopentadecanoyl-cardiolipin synthase, EC 2.7.8.-
   2 Phosphatidylglycerol (13-methyltetradecanoyl, iso-C15) <-> cardiolipin (13-methyl-tetradecanoyl, iso-C15) + Glycerol  (cytosol)
   Genes: HMPREF0367_RS05550

14. isohexadecanoyl-cardiolipin synthase, EC 2.7.8.-
   2 Phosphatidylglycerol (14-methylpentadecanoyl, iso-C16) <-> cardiolipin (14-methyl-pentadecanoyl, iso-C16) + Glycerol  (cytosol)
   Genes: HMPREF0367_RS05550

15. isoheptadecanoyl-cardiolipin synthase, EC 2.7.8.-
   2 Phosphatidylglycerol (15-methyl-hexadecanoyl, iso-C17) <-> cardiolipin (15-methyl-hexadecanoyl, iso-C17) + Glycerol  (cytosol)
   Genes: HMPREF0367_RS05550

16. Glycerol dehydrogenase, EC 1.1.1.6
   Glycerol + NAD+ -> glycerone + H+ + NADH  (cytosol)
   Genes: HMPREF0367_RS04785

17. Glycerol Kinase, EC 2.7.1.30
   ATP + Glycerol -> ADP + Glycerol 3-phosphate + H+  (cytosol)
   Genes: HMPREF0367_RS09400

18. glycerol-3-phosphate acyltransferase (C12:0), EC 2.3.1.15
   Dodecanoyl-ACP (n-C12:0ACP) + Glycerol 3-phosphate -> 1-acyl-sn-glycerol 3-phosphate(2-) + acyl carrier protein  (cytosol)
   Genes: HMPREF0367_RS03570

19. Lysophospholipase L1 (2-acylglycerophosphotidate, n-C12:0), EC 3.1.1.5
   1-acyl-sn-glycerol 3-phosphate(2-) + H2O -> laurate + Glycerol 3-phosphate + H+  (cytosol)
   Genes: HMPREF0367_RS04645

20. glycerol-3-phosphate acyltransferase (C14:1), EC 2.3.1.15
   Glycerol 3-phosphate + cis-tetradec-7-enoyl-[acyl-carrier protein] (n-C14:1) -> 1-tetradec-7-enoyl-sn-glycerol 3-phosphate + acyl carrier protein  (cytosol)
   Genes: HMPREF0367_RS03570

21. Lysophospholipase L1 (2-acylglycerophosphotidate, n-C14:1), EC 3.1.1.5
   1-tetradec-7-enoyl-sn-glycerol 3-phosphate + H2O -> Glycerol 3-phosphate + H+ + tetradecenoate (n-C14:1)  (cytosol)
   Genes: HMPREF0367_RS04645

22. glycerol-3-phosphate acyltransferase (C16:0), EC 2.3.1.15
   Glycerol 3-phosphate + Palmitoyl-ACP (n-C16:0ACP) -> 1-hexadecanoyl-sn-glycerol 3-phosphate + acyl carrier protein  (cytosol)
   Genes: HMPREF0367_RS03570

23. Lysophospholipase L1 (2-acylglycerophosphotidate, n-C16:0), EC 3.1.1.5
   1-hexadecanoyl-sn-glycerol 3-phosphate + H2O -> Glycerol 3-phosphate + H+ + Hexadecanoate (n-C16:0)  (cytosol)
   Genes: HMPREF0367_RS04645

24. glycerol-3-phosphate cytidylyltransferase, EC 2.7.7.39
   CTP + Glycerol 3-phosphate + H+ -> CDPglycerol + Diphosphate  (cytosol)
   Genes: HMPREF0367_RS04585

25. Glycerol-3-Phosphate Dehydrogenase (NAD), EC 1.1.1.94
   Glycerol 3-phosphate + NAD+ <-> Dihydroxyacetone phosphate + H+ + NADH  (cytosol)
   Genes: HMPREF0367_RS00475

26. Alkaline Phosphatase, EC 3.1.3.1
   Dihydroxyacetone phosphate + H2O -> glycerone + phosphate  (cytosol)
   Genes: HMPREF0367_RS00910

27. glycerol-3-phosphate dehydrogenase (NADP), EC 1.1.1.94
   Glycerol 3-phosphate + NADP+ -> Dihydroxyacetone phosphate + H+ + NADPH  (cytosol)
   Genes: HMPREF0367_RS00475

28. Phosphatidylglycerol synthase (n-C12:0), EC 2.7.8.5
   CDP-1,2-didodecanoylglycerol + Glycerol 3-phosphate -> CMP + H+ + Phosphatidylglycerophosphate (didodecanoyl, n-C12:0)  (cytosol)
   Genes: HMPREF0367_RS01260

29. Phosphatidylglycerol synthase (n-C14:1), EC 2.7.8.5
   CDP-1,2-ditetradec-7-enoylglycerol + Glycerol 3-phosphate -> CMP + H+ + Phosphatidylglycerophosphate (ditetradec-7-enoyl, n-C14:1)  (cytosol)
   Genes: HMPREF0367_RS01260

30. Phosphatidylglycerol synthase (n-C16:0), EC 2.7.8.5
   CDP-1,2-dihexadecanoylglycerol + Glycerol 3-phosphate -> CMP + H+ + Phosphatidylglycerophosphate (dihexadecanoyl, n-C16:0)  (cytosol)
   Genes: HMPREF0367_RS01260

31. Phosphatidylglycerol synthase (n-C16:1), EC 2.7.8.5
   CDP-1,2-dihexadec-9-enoylglycerol + Glycerol 3-phosphate -> CMP + H+ + Phosphatidylglycerophosphate (dihexadec-9-enoyl, n-C16:1)  (cytosol)
   Genes: HMPREF0367_RS01260

32. Phosphatidylglycerol synthase (n-C18:0), EC 2.7.8.5
   CDP-1,2-dioctadecanoylglycerol + Glycerol 3-phosphate -> CMP + H+ + Phosphatidylglycerophosphate (dioctadecanoyl, n-C18:0)  (cytosol)
   Genes: HMPREF0367_RS01260

33. phosphatidylglycerol phosphate phosphatase (n-C18:0), EC 3.1.3.27
   H2O + Phosphatidylglycerophosphate (dioctadecanoyl, n-C18:0) -> Phosphatidylglycerol (dioctadecanoyl, n-C18:0) + phosphate  (cytosol)

34. anteisopentadecanoyl-CDPdiacylglycerolsn-glycerol-3-phosphate 3-phosphatidyltransferase, EC 2.7.8.5
   CDP-1,2-dianteisopentadecanoylglycerol (12-methyl-tetradecanoyl, anteiso-C15) + Glycerol 3-phosphate -> CMP + H+ + Phosphatidylglycerophosphate (12-methyl-tetradecanoyl, anteiso-C15)  (cytosol)
   Genes: HMPREF0367_RS01260

35. anteisoheptadecanoyl-CDPdiacylglycerolsn-glycerol-3-phosphate 3-phosphatidyltransferase, EC 2.7.8.5
   CDP-1,2-dianteisoheptadecanoylglycerol (14-methyl-hexadecanoyl, anteiso-C17) + Glycerol 3-phosphate -> CMP + H+ + Phosphatidylglycerophosphate (14-methyl-hexadecanoyl, anteiso-C17)  (cytosol)
   Genes: HMPREF0367_RS01260

36. isotetradecanoyl-CDPdiacylglycerolsn-glycerol-3-phosphate 3-phosphatidyltransferase, EC 2.7.8.5
   CDP-1,2-diisotetradecanoylglycerol (12-methyl-tridecanoyl, iso-C14) + Glycerol 3-phosphate -> CMP + H+ + Phosphatidylglycerophosphate (12-methyltridecanoyl, iso-C14)  (cytosol)
   Genes: HMPREF0367_RS01260

37. isopentadecanoyl-CDPdiacylglycerolsn-glycerol-3-phosphate 3-phosphatidyltransferase, EC 2.7.8.5
   CDP-1,2-diisopentadecanoylglycerol (13-methyl-tetradecanoyl, iso-C15) + Glycerol 3-phosphate -> CMP + H+ + Phosphatidylglycerophosphate (13-methyltetradecanoyl, iso-C15)  (cytosol)
   Genes: HMPREF0367_RS01260

38. isohexadecanoyl-CDPdiacylglycerolsn-glycerol-3-phosphate 3-phosphatidyltransferase, EC 2.7.8.5
   CDP-1,2-diisohexadecanoylglycerol (14-methyl-pentadecanoyl, iso-C16) + Glycerol 3-phosphate -> CMP + H+ + Phosphatidylglycerophosphate (14-methylpentadecanoyl, iso-C16)  (cytosol)
   Genes: HMPREF0367_RS01260

39. isoheptadecanoyl-CDPdiacylglycerolsn-glycerol-3-phosphate 3-phosphatidyltransferase, EC 2.7.8.5
   CDP-1,2-diisoheptadecanoylglycerol (15-methyl-hexadecanoyl, iso-C17) + Glycerol 3-phosphate -> CMP + H+ + Phosphatidylglycerophosphate (15-methyl-hexadecanoyl, iso-C17)  (cytosol)
   Genes: HMPREF0367_RS01260

40. diacylglycerol kinase (n-C12:0), EC 2.7.1.107
   1,2-Diacyl-sn-glycerol (didodecanoyl, n-C12:0) + ATP -> ADP + H+ + 1,2-didodecanoyl-sn-glycerol 3-phosphate  (cytosol)
   Genes: HMPREF0367_RS08020

41. CDP-diacylglycerol synthetase (n-C12:0), EC 2.7.7.41
   CTP + H+ + 1,2-didodecanoyl-sn-glycerol 3-phosphate -> CDP-1,2-didodecanoylglycerol + Diphosphate  (cytosol)
   Genes: HMPREF0367_RS01385

42. diacylglycerol kinase (n-C14:0), EC 2.7.1.107
   1,2-Diacyl-sn-glycerol (ditetradecanoyl, n-C14:0) + ATP -> ADP + H+ + 1,2-ditetradecanoyl-sn-glycerol 3-phosphate  (cytosol)
   Genes: HMPREF0367_RS08020

43. diacylglycerol kinase (n-C14:1), EC 2.7.1.107
   1,2-Diacyl-sn-glycerol (ditetradec-7-enoyl, n-C14:1) + ATP -> ADP + H+ + 1,2-ditetradec-7-enoyl-sn-glycerol 3-phosphate  (cytosol)
   Genes: HMPREF0367_RS08020

44. CDP-diacylglycerol synthetase (n-C14:1), EC 2.7.7.41
   CTP + H+ + 1,2-ditetradec-7-enoyl-sn-glycerol 3-phosphate -> CDP-1,2-ditetradec-7-enoylglycerol + Diphosphate  (cytosol)
   Genes: HMPREF0367_RS01385

45. diacylglycerol kinase (n-C16:0), EC 2.7.1.107
   1,2-Diacyl-sn-glycerol (dihexadecanoyl, n-C16:0) + ATP -> ADP + H+ + 1,2-dihexadecanoyl-sn-glycerol 3-phosphate  (cytosol)
   Genes: HMPREF0367_RS08020

46. CDP-diacylglycerol synthetase (n-C16:0), EC 2.7.7.41
   CTP + H+ + 1,2-dihexadecanoyl-sn-glycerol 3-phosphate -> CDP-1,2-dihexadecanoylglycerol + Diphosphate  (cytosol)
   Genes: HMPREF0367_RS01385

47. diacylglycerol kinase (n-C16:1), EC 2.7.1.107
   1,2-Diacyl-sn-glycerol (dihexadec-9-enoyl, n-C16:1) + ATP -> ADP + H+ + 1,2-dihexadec-9-enoyl-sn-glycerol 3-phosphate  (cytosol)
   Genes: HMPREF0367_RS08020

48. CDP-diacylglycerol synthetase (n-C16:1), EC 2.7.7.41
   CTP + H+ + 1,2-dihexadec-9-enoyl-sn-glycerol 3-phosphate -> CDP-1,2-dihexadec-9-enoylglycerol + Diphosphate  (cytosol)
   Genes: HMPREF0367_RS01385

49. diacylglycerol kinase (n-C18:0), EC 2.7.1.107
   1,2-Diacyl-sn-glycerol (dioctadecanoyl, n-C18:0) + ATP -> ADP + H+ + 1,2-dioctadecanoyl-sn-glycerol 3-phosphate  (cytosol)
   Genes: HMPREF0367_RS08020

50. CDP-diacylglycerol synthetase (n-C18:0), EC 2.7.7.41
   CTP + H+ + 1,2-dioctadecanoyl-sn-glycerol 3-phosphate -> CDP-1,2-dioctadecanoylglycerol + Diphosphate  (cytosol)
   Genes: HMPREF0367_RS01385

51. Phosphatidylserine syntase (n-C18:0), EC 2.7.8.8
   CDP-1,2-dioctadecanoylglycerol + L-serine -> CMP + H+ + phosphatidylserine (dioctadecanoyl, n-C18:0)  (cytosol)

52. Phosphatidylserine decarboxylase (n-C18:0), EC 4.1.1.65
   H+ + phosphatidylserine (dioctadecanoyl, n-C18:0) -> CO2 + phosphatidylethanolamine (dioctadecanoyl, n-C18:0)  (cytosol)

53. diacylglycerol kinase (n-C18:1), EC 2.7.1.107
   1,2-Diacyl-sn-glycerol (dioctadec-11-enoyl, n-C18:1) + ATP -> ADP + H+ + 1,2-dioctadec-11-enoyl-sn-glycerol 3-phosphate  (cytosol)
   Genes: HMPREF0367_RS08020

54. Glycerophosphodiester Phosphodiesterase (Glycerophosphocholine), EC 3.1.4.2, 3.1.4.46
   sn-Glycero-3-phosphocholine + H2O -> Choline + Glycerol 3-phosphate + H+  (cytosol)
   Genes: HMPREF0367_RS05790

55. Glycerophosphodiester phosphodiesterase (Glycerophosphoserine), EC 3.1.4.46
   Glycerophosphoserine + H2O -> Glycerol 3-phosphate + H+ + L-serine  (cytosol)
   Genes: HMPREF0367_RS05790

56. anteisoheptadecanoyl-Diacylglycerol kinase, EC 2.7.1.107
   1,2-Dianteisoheptadecanoyl-sn-glycerol + ATP -> ADP + H+ + 1,2-dianteisoheptadecanoyl-sn-glycerol 3-phosphate (14-methyl-hexadecanoyl, anteiso-C17)  (cytosol)
   Genes: HMPREF0367_RS08020

57. anteisoheptadecanoyl-phosphatidate cytidylyltransferase, EC 2.7.7.41
   CTP + H+ + 1,2-dianteisoheptadecanoyl-sn-glycerol 3-phosphate (14-methyl-hexadecanoyl, anteiso-C17) -> CDP-1,2-dianteisoheptadecanoylglycerol (14-methyl-hexadecanoyl, anteiso-C17) + Diphosphate  (cytosol)
   Genes: HMPREF0367_RS01385

58. anteisopentadecanoyl-Diacylglycerol kinase, EC 2.7.1.107
   1,2-Dianteisopentadecanoyl-sn-glycerol + ATP -> ADP + H+ + 1,2-dianteisopentadecanoyl-sn-glycerol 3-phosphate (12-methyl-tetradecanoyl, anteiso-C15)  (cytosol)
   Genes: HMPREF0367_RS08020

59. anteisopentadecanoyl-phosphatidate cytidylyltransferase, EC 2.7.7.41
   CTP + H+ + 1,2-dianteisopentadecanoyl-sn-glycerol 3-phosphate (12-methyl-tetradecanoyl, anteiso-C15) -> CDP-1,2-dianteisopentadecanoylglycerol (12-methyl-tetradecanoyl, anteiso-C15) + Diphosphate  (cytosol)
   Genes: HMPREF0367_RS01385

60. isoheptadecanoyl-Diacylglycerol kinase, EC 2.7.1.107
   1,2-Diisoheptadecanoyl-sn-glycerol + ATP -> ADP + H+ + 1,2-diisoheptadecanoyl-sn-glycerol 3-phosphate (15-methyl-hexadecanoyl, iso-C17)  (cytosol)
   Genes: HMPREF0367_RS08020

61. isoheptadecanoyl-phosphatidate cytidylyltransferase, EC 2.7.7.41
   CTP + H+ + 1,2-diisoheptadecanoyl-sn-glycerol 3-phosphate (15-methyl-hexadecanoyl, iso-C17) -> CDP-1,2-diisoheptadecanoylglycerol (15-methyl-hexadecanoyl, iso-C17) + Diphosphate  (cytosol)
   Genes: HMPREF0367_RS01385

62. isohexadecanoyl-Diacylglycerol kinase, EC 2.7.1.107
   1,2-Diisohexadecanoyl-sn-glycerol + ATP -> ADP + H+ + 1,2-diisohexadecanoyl-sn-glycerol 3-phosphate (14-methyl-pentadecanoyl, iso-C16)  (cytosol)
   Genes: HMPREF0367_RS08020

63. isohexadecanoyl-phosphatidate cytidylyltransferase, EC 2.7.7.41
   CTP + H+ + 1,2-diisohexadecanoyl-sn-glycerol 3-phosphate (14-methyl-pentadecanoyl, iso-C16) -> CDP-1,2-diisohexadecanoylglycerol (14-methyl-pentadecanoyl, iso-C16) + Diphosphate  (cytosol)
   Genes: HMPREF0367_RS01385

64. isopentadecanoyl-Diacylglycerol kinase, EC 2.7.1.107
   1,2-Diisopentadecanoyl-sn-glycerol + ATP -> ADP + H+ + 1,2-diisopentadecanoyl-sn-glycerol 3-phosphate (13-methyl-tetradecanoyl, iso-C15)  (cytosol)
   Genes: HMPREF0367_RS08020

65. isopentadecanoyl-phosphatidate cytidylyltransferase, EC 2.7.7.41
   CTP + H+ + 1,2-diisopentadecanoyl-sn-glycerol 3-phosphate (13-methyl-tetradecanoyl, iso-C15) -> CDP-1,2-diisopentadecanoylglycerol (13-methyl-tetradecanoyl, iso-C15) + Diphosphate  (cytosol)
   Genes: HMPREF0367_RS01385

66. isotetradecanoyl-Diacylglycerol kinase, EC 2.7.1.107
   1,2-Diisotetradecanoyl-sn-glycerol + ATP -> ADP + H+ + 1,2-diisotetradecanoyl-sn-glycerol 3-phosphate (12-methyl-tridecanoyl, iso-C14)  (cytosol)
   Genes: HMPREF0367_RS08020

67. isotetradecanoyl-phosphatidate cytidylyltransferase, EC 2.7.7.41
   CTP + H+ + 1,2-diisotetradecanoyl-sn-glycerol 3-phosphate (12-methyl-tridecanoyl, iso-C14) -> CDP-1,2-diisotetradecanoylglycerol (12-methyl-tridecanoyl, iso-C14) + Diphosphate  (cytosol)
   Genes: HMPREF0367_RS01385

68. Lysophospholipase L1 (2-acylglycerophosphotidate, n-C14:0), EC 3.1.1.5
   1-tetradecanoyl-sn-glycerol 3-phosphate + H2O -> Glycerol 3-phosphate + H+ + tetradecanoate (n-C14:0)  (cytosol)
   Genes: HMPREF0367_RS04645

69. Lysophospholipase L1 (2-acylglycerophosphotidate, n-C16:1), EC 3.1.1.5
   1-hexadec-9-enoyl-sn-glycerol 3-phosphate + H2O -> Glycerol 3-phosphate + H+ + Hexadecenoate (n-C16:1)  (cytosol)
   Genes: HMPREF0367_RS04645

70. Lysophospholipase L1 (2-acylglycerophosphotidate, n-C18:0), EC 3.1.1.5
   1-octadecanoyl-sn-glycerol 3-phosphate + H2O -> Glycerol 3-phosphate + H+ + octadecanoate (n-C18:0)  (cytosol)
   Genes: HMPREF0367_RS04645

71. Lysophospholipase L1 (2-acylglycerophosphotidate, n-C18:1), EC 3.1.1.5
   1-octadec-11-enoyl-sn-glycerol 3-phosphate + H2O -> Glycerol 3-phosphate + H+ + octadecenoate (n-C18:1)  (cytosol)
   Genes: HMPREF0367_RS04645

72. Lysophospholipase L1 (2-acylglycerophosphoethanolamine, n-C12:0), EC 3.1.1.5
   1-Acyl-sn-glycero-3-phosphoethanolamine (n-C12:0) + H2O -> laurate + sn-Glycero-3-phosphoethanolamine + H+  (cytosol)
   Genes: HMPREF0367_RS04645

73. Glycerophosphodiester phosphodiesterase (Glycerophosphoethanolamine), EC 3.1.4.46
   sn-Glycero-3-phosphoethanolamine + H2O -> Ethanolamine + Glycerol 3-phosphate + H+  (cytosol)
   Genes: HMPREF0367_RS05790

74. Lysophospholipase L1 (2-acylglycerophosphoethanolamine, n-C14:0), EC 3.1.1.5
   1-Acyl-sn-glycero-3-phosphoethanolamine (n-C14:0) + H2O -> sn-Glycero-3-phosphoethanolamine + H+ + tetradecanoate (n-C14:0)  (cytosol)
   Genes: HMPREF0367_RS04645

75. Lysophospholipase L1 (2-acylglycerophosphoethanolamine, n-C14:1), EC 3.1.1.5
   1-Acyl-sn-glycero-3-phosphoethanolamine (n-C14:1) + H2O -> sn-Glycero-3-phosphoethanolamine + H+ + tetradecenoate (n-C14:1)  (cytosol)
   Genes: HMPREF0367_RS04645

76. Lysophospholipase L1 (2-acylglycerophosphoethanolamine, n-C16:0), EC 3.1.1.5
   1-Acyl-sn-glycero-3-phosphoethanolamine (n-C16:0) + H2O -> sn-Glycero-3-phosphoethanolamine + H+ + Hexadecanoate (n-C16:0)  (cytosol)
   Genes: HMPREF0367_RS04645

77. Lysophospholipase L1 (2-acylglycerophosphoethanolamine, n-C16:1), EC 3.1.1.5
   1-Acyl-sn-glycero-3-phosphoethanolamine (n-C16:1) + H2O -> sn-Glycero-3-phosphoethanolamine + H+ + Hexadecenoate (n-C16:1)  (cytosol)
   Genes: HMPREF0367_RS04645

78. Lysophospholipase L1 (2-acylglycerophosphoethanolamine, n-C18:0), EC 3.1.1.5
   1-Acyl-sn-glycero-3-phosphoethanolamine (n-C18:0) + H2O -> sn-Glycero-3-phosphoethanolamine + H+ + octadecanoate (n-C18:0)  (cytosol)
   Genes: HMPREF0367_RS04645

79. Lysophospholipase L1 (2-acylglycerophosphoethanolamine, n-C18:1), EC 3.1.1.5
   1-Acyl-sn-glycero-3-phosphoethanolamine (n-C18:1) + H2O -> sn-Glycero-3-phosphoethanolamine + H+ + octadecenoate (n-C18:1)  (cytosol)
   Genes: HMPREF0367_RS04645

80. Lysophospholipase L1 (2-acylglycerophosphoglycerol, n-C12:0), EC 3.1.1.5
   1-Acyl-sn-glycero-3-phosphoglycerol (n-C12:0) + H2O -> laurate + Glycerophosphoglycerol + H+  (cytosol)
   Genes: HMPREF0367_RS04645

81. Glycerophosphodiester phosphodiesterase (Glycerophosphoglycerol), EC 3.1.4.46
   Glycerophosphoglycerol + H2O -> Glycerol 3-phosphate + Glycerol + H+  (cytosol)
   Genes: HMPREF0367_RS05790

82. Lysophospholipase L1 (2-acylglycerophosphoglycerol, n-C14:0), EC 3.1.1.5
   1-Acyl-sn-glycero-3-phosphoglycerol (n-C14:0) + H2O -> Glycerophosphoglycerol + H+ + tetradecanoate (n-C14:0)  (cytosol)
   Genes: HMPREF0367_RS04645

83. Lysophospholipase L1 (2-acylglycerophosphoglycerol, n-C14:1), EC 3.1.1.5
   1-Acyl-sn-glycero-3-phosphoglycerol (n-C14:1) + H2O -> Glycerophosphoglycerol + H+ + tetradecenoate (n-C14:1)  (cytosol)
   Genes: HMPREF0367_RS04645

84. Lysophospholipase L1 (2-acylglycerophosphoglycerol, n-C16:0), EC 3.1.1.5
   1-Acyl-sn-glycero-3-phosphoglycerol (n-C16:0) + H2O -> Glycerophosphoglycerol + H+ + Hexadecanoate (n-C16:0)  (cytosol)
   Genes: HMPREF0367_RS04645

85. Lysophospholipase L1 (2-acylglycerophosphoglycerol, n-C16:1), EC 3.1.1.5
   1-Acyl-sn-glycero-3-phosphoglycerol (n-C16:1) + H2O -> Glycerophosphoglycerol + H+ + Hexadecenoate (n-C16:1)  (cytosol)
   Genes: HMPREF0367_RS04645

86. Lysophospholipase L1 (2-acylglycerophosphoglycerol, n-C18:0), EC 3.1.1.5
   1-Acyl-sn-glycero-3-phosphoglycerol (n-C18:0) + H2O -> Glycerophosphoglycerol + H+ + octadecanoate (n-C18:0)  (cytosol)
   Genes: HMPREF0367_RS04645

87. Lysophospholipase L1 (2-acylglycerophosphoglycerol, n-C18:1), EC 3.1.1.5
   1-Acyl-sn-glycero-3-phosphoglycerol (n-C18:1) + H2O -> Glycerophosphoglycerol + H+ + octadecenoate (n-C18:1)  (cytosol)
   Genes: HMPREF0367_RS04645

88. Lysophospholipase L2 (2-acylglycerophosphotidate, n-C12:0), EC 3.1.1.5
   2-dodecanoyl-sn-glycerol 3-phosphate + H2O -> laurate + Glycerol 3-phosphate + 2 H+  (cytosol)
   Genes: HMPREF0367_RS04645

89. Lysophospholipase L2 (2-acylglycerophosphotidate, n-C14:0), EC 3.1.1.5
   2-tetradecanoyl-sn-glycerol 3-phosphate + H2O -> Glycerol 3-phosphate + 2 H+ + tetradecanoate (n-C14:0)  (cytosol)
   Genes: HMPREF0367_RS04645

90. Lysophospholipase L2 (2-acylglycerophosphotidate, n-C14:1), EC 3.1.1.5
   2-tetradec-7-enoyl-sn-glycerol 3-phosphate + H2O -> Glycerol 3-phosphate + 2 H+ + tetradecenoate (n-C14:1)  (cytosol)
   Genes: HMPREF0367_RS04645

91. Lysophospholipase L2 (2-acylglycerophosphotidate, n-C16:0), EC 3.1.1.5
   2-hexadecanoyl-sn-glycerol 3-phosphate + H2O -> Glycerol 3-phosphate + 2 H+ + Hexadecanoate (n-C16:0)  (cytosol)
   Genes: HMPREF0367_RS04645

92. Lysophospholipase L2 (2-acylglycerophosphotidate, n-C16:1), EC 3.1.1.5
   2-hexadec-9-enoyl-sn-glycerol 3-phosphate + H2O -> Glycerol 3-phosphate + 2 H+ + Hexadecenoate (n-C16:1)  (cytosol)
   Genes: HMPREF0367_RS04645

93. Lysophospholipase L2 (2-acylglycerophosphotidate, n-C18:0), EC 3.1.1.5
   2-octadecanoyl-sn-glycerol 3-phosphate + H2O -> Glycerol 3-phosphate + 2 H+ + octadecanoate (n-C18:0)  (cytosol)
   Genes: HMPREF0367_RS04645

94. Lysophospholipase L2 (2-acylglycerophosphotidate, n-C18:1), EC 3.1.1.5
   2-octadec-11-enoyl-sn-glycerol 3-phosphate + H2O -> Glycerol 3-phosphate + 2 H+ + octadecenoate (n-C18:1)  (cytosol)
   Genes: HMPREF0367_RS04645

95. Lysophospholipase L2 (2-acylglycerophosphoethanolamine, n-C12:0), EC 3.1.1.5
   2-Acyl-sn-glycero-3-phosphoethanolamine (n-C12:0) + H2O -> laurate + sn-Glycero-3-phosphoethanolamine + H+  (cytosol)
   Genes: HMPREF0367_RS04645

96. Lysophospholipase L2 (2-acylglycerophosphoethanolamine, n-C14:0), EC 3.1.1.5
   2-Acyl-sn-glycero-3-phosphoethanolamine (n-C14:0) + H2O -> sn-Glycero-3-phosphoethanolamine + H+ + tetradecanoate (n-C14:0)  (cytosol)
   Genes: HMPREF0367_RS04645

97. Lysophospholipase L2 (2-acylglycerophosphoethanolamine, n-C14:1), EC 3.1.1.5
   2-Acyl-sn-glycero-3-phosphoethanolamine (n-C14:1) + H2O -> sn-Glycero-3-phosphoethanolamine + H+ + tetradecenoate (n-C14:1)  (cytosol)
   Genes: HMPREF0367_RS04645

98. Lysophospholipase L2 (2-acylglycerophosphoethanolamine, n-C16:0), EC 3.1.1.5
   2-Acyl-sn-glycero-3-phosphoethanolamine (n-C16:0) + H2O -> sn-Glycero-3-phosphoethanolamine + H+ + Hexadecanoate (n-C16:0)  (cytosol)
   Genes: HMPREF0367_RS04645

99. Lysophospholipase L2 (2-acylglycerophosphoethanolamine, n-C16:1), EC 3.1.1.5
   2-Acyl-sn-glycero-3-phosphoethanolamine (n-C16:1) + H2O -> sn-Glycero-3-phosphoethanolamine + H+ + Hexadecenoate (n-C16:1)  (cytosol)
   Genes: HMPREF0367_RS04645

100. Lysophospholipase L2 (2-acylglycerophosphoethanolamine, n-C18:0), EC 3.1.1.5
   2-Acyl-sn-glycero-3-phosphoethanolamine (n-C18:0) + H2O -> sn-Glycero-3-phosphoethanolamine + H+ + octadecanoate (n-C18:0)  (cytosol)
   Genes: HMPREF0367_RS04645

101. Lysophospholipase L2 (2-acylglycerophosphoethanolamine, n-C18:1), EC 3.1.1.5
   2-Acyl-sn-glycero-3-phosphoethanolamine (n-C18:1) + H2O -> sn-Glycero-3-phosphoethanolamine + H+ + octadecenoate (n-C18:1)  (cytosol)
   Genes: HMPREF0367_RS04645

102. Lysophospholipase L2 (2-acylglycerophosphoglycerol, n-C12:0), EC 3.1.1.5
   2-Acyl-sn-glycero-3-phosphoglycerol (n-C12:0) + H2O -> laurate + Glycerophosphoglycerol + H+  (cytosol)
   Genes: HMPREF0367_RS04645

103. Lysophospholipase L2 (2-acylglycerophosphoglycerol, n-C14:0), EC 3.1.1.5
   2-Acyl-sn-glycero-3-phosphoglycerol (n-C14:0) + H2O -> Glycerophosphoglycerol + H+ + tetradecanoate (n-C14:0)  (cytosol)
   Genes: HMPREF0367_RS04645

104. Lysophospholipase L2 (2-acylglycerophosphoglycerol, n-C14:1), EC 3.1.1.5
   2-Acyl-sn-glycero-3-phosphoglycerol (n-C14:1) + H2O -> Glycerophosphoglycerol + H+ + tetradecenoate (n-C14:1)  (cytosol)
   Genes: HMPREF0367_RS04645

105. Lysophospholipase L2 (2-acylglycerophosphoglycerol, n-C16:0), EC 3.1.1.5
   2-Acyl-sn-glycero-3-phosphoglycerol (n-C16:0) + H2O -> Glycerophosphoglycerol + H+ + Hexadecanoate (n-C16:0)  (cytosol)
   Genes: HMPREF0367_RS04645

106. Lysophospholipase L2 (2-acylglycerophosphoglycerol, n-C16:1), EC 3.1.1.5
   2-Acyl-sn-glycero-3-phosphoglycerol (n-C16:1) + H2O -> Glycerophosphoglycerol + H+ + Hexadecenoate (n-C16:1)  (cytosol)
   Genes: HMPREF0367_RS04645

107. Lysophospholipase L2 (2-acylglycerophosphoglycerol, n-C18:0), EC 3.1.1.5
   2-Acyl-sn-glycero-3-phosphoglycerol (n-C18:0) + H2O -> Glycerophosphoglycerol + H+ + octadecanoate (n-C18:0)  (cytosol)
   Genes: HMPREF0367_RS04645

108. Lysophospholipase L2 (2-acylglycerophosphoglycerol, n-C18:1), EC 3.1.1.5
   2-Acyl-sn-glycero-3-phosphoglycerol (n-C18:1) + H2O -> Glycerophosphoglycerol + H+ + octadecenoate (n-C18:1)  (cytosol)
   Genes: HMPREF0367_RS04645

109. Malonyl-ACP synthase
   Acetoacetyl-ACP + CO2 + CoA -> Acetyl-CoA + H+ + Malonyl-[acyl-carrier protein]  (cytosol)
   Genes: HMPREF0367_RS09905

Genes: HMPREF0367_RS09865, HMPREF0367_RS00910, HMPREF0367_RS05550, HMPREF0367_RS08020, HMPREF0367_RS01385, HMPREF0367_RS03570, HMPREF0367_RS04585, HMPREF0367_RS00475, HMPREF0367_RS04785, HMPREF0367_RS09400, HMPREF0367_RS05790, HMPREF0367_RS04645, HMPREF0367_RS09905, HMPREF0367_RS01260